Clusters of the STRING functional association network
Organism: Sphingomonas paucimobilis

Ectoine biosynthetic process, and Ectoine catabolic process: BV96_00538, ectA, BV96_00540, ectC, BV96_00542
Mixed, incl. Sodium:sulfate symporter transmembrane region: BV96_00058, BV96_00059, BV96_00469, BV96_00472, BV96_00473, BV96_00474
Mostly uncharacterized, incl. Protein of unknown function (DUF3617), and Salmonella infection: BV96_00827, BV96_01245, BV96_01246, BV96_01247, BV96_01248, BV96_01249, BV96_01250, BV96_01251, BV96_01252, traI_1, BV96_01254, BV96_01255, BV96_01257, BV96_02298, BV96_02301, BV96_02340, BV96_02341, BV96_02342, BV96_02343, BV96_03627, BV96_03938, BV96_03940, BV96_04043, BV96_04044, BV96_04045
Mostly uncharacterized, incl. Recombinational repair, and Topoisomerase DNA binding C4 zinc finger: BV96_01245, BV96_01246, BV96_01247, BV96_01248, BV96_01249, BV96_01250, BV96_01251, BV96_01252, traI_1, BV96_01254, BV96_01255, BV96_01257
Mixed, incl. Topoisomerase DNA binding C4 zinc finger, and Protein dephosphorylation: BV96_01245, BV96_01246, BV96_01247, BV96_01248, BV96_01249
Mixed, incl. BetI-type transcriptional repressor, C-terminal, and Thiolester hydrolase activity: BV96_04253, BV96_04255, BV96_04256, BV96_04257, BV96_04258
Mixed, incl. Salmonella infection, and GtrA-like protein: BV96_00827, BV96_03938, BV96_03940, BV96_04043, BV96_04044, BV96_04045
Mixed, incl. Secretion by the type IV secretion system, and Conjugal transfer protein: BV96_04119, BV96_04122, BV96_04123, BV96_04126, BV96_04127, BV96_04128, BV96_04129, BV96_04130, BV96_04131, BV96_04132, BV96_04133, BV96_04134, BV96_04136, BV96_04137, BV96_04138, BV96_04139, BV96_04140, BV96_04141, BV96_04142, BV96_04143, BV96_04144, BV96_04145, BV96_04445, BV96_04446, BV96_04447, BV96_04448, BV96_04449, BV96_04450, virB6, BV96_04452, virB5, BV96_04454, BV96_04455, BV96_04456, BV96_04505, BV96_04506, BV96_04507, BV96_04508, trbL, BV96_04511, BV96_04512
Mixed, incl. Secretion by the type IV secretion system, and Protein of unknown function (DUF2274): BV96_04126, BV96_04127, BV96_04128, BV96_04129, BV96_04130, BV96_04131, BV96_04132, BV96_04133, BV96_04134, BV96_04136, BV96_04137, BV96_04138, BV96_04139, BV96_04140, BV96_04141, BV96_04142, BV96_04143, BV96_04144, BV96_04145, BV96_04505, BV96_04506, BV96_04507, BV96_04508, trbL, BV96_04511, BV96_04512
Mixed, incl. Secretion by the type IV secretion system, and Protein of unknown function (DUF2274): BV96_04136, BV96_04137, BV96_04138, BV96_04139, BV96_04140, BV96_04141, BV96_04142, BV96_04143, BV96_04144, BV96_04145, BV96_04505, BV96_04506, BV96_04507, BV96_04508, trbL, BV96_04511, BV96_04512
Mixed, incl. Secretion by the type IV secretion system, and TrbC/VIRB2 pilin: BV96_04136, BV96_04137, BV96_04138, BV96_04139, BV96_04140, BV96_04141, BV96_04142, BV96_04143, BV96_04144, BV96_04145
Mixed, incl. TrbC/VIRB2 pilin, and Type IV secretory pathway, VirB3-like protein: BV96_04136, BV96_04137, BV96_04138, BV96_04139, BV96_04140
Mixed, incl. VirB8 protein, and Conjugal transfer protein: BV96_04506, BV96_04507, BV96_04508, trbL, BV96_04511, BV96_04512
Mixed, incl. Replication initiator protein A, and Helix-turn-helix domain: BV96_04126, BV96_04127, BV96_04128, BV96_04129, BV96_04130, BV96_04131
Mixed, incl. Secretion by the type IV secretion system, and TrbC/VIRB2 pilin: BV96_04445, BV96_04446, BV96_04447, BV96_04448, BV96_04449, BV96_04450, virB6, BV96_04452, virB5, BV96_04454, BV96_04455, BV96_04456
Secretion by the type IV secretion system, and CagE, TrbE, VirB family, component of type IV transporter system: BV96_04446, BV96_04447, BV96_04448, BV96_04449, BV96_04450, BV96_04454, BV96_04455
Mixed, incl. DNA replication, synthesis of RNA primer, and P-loop containing NTP hydrolase pore-1: BV96_01236, BV96_01256, BV96_01669, BV96_01775, dnaG, BV96_02560, BV96_02561, BV96_02588, BV96_03193, BV96_03239, BV96_03248, BV96_03249, BV96_03256, BV96_03266, BV96_03268, BV96_03270, BV96_03271, BV96_03349, BV96_03465, BV96_03468, BV96_03469, BV96_03470, BV96_03471, BV96_03477, BV96_03479, BV96_03482, BV96_03622, BV96_03623, BV96_03628, BV96_03632, BV96_03863, BV96_04033, BV96_04099, BV96_04102, BV96_04372, BV96_04488, BV96_04534, BV96_04578, BV96_04579, BV96_04623, BV96_04718
Mixed, incl. DNA replication, synthesis of RNA primer, and P-loop containing NTP hydrolase pore-1: BV96_01236, BV96_01669, BV96_01775, dnaG, BV96_03193, BV96_03239, BV96_03248, BV96_03249, BV96_03256, BV96_03266, BV96_03268, BV96_03270, BV96_03271, BV96_03465, BV96_03468, BV96_03469, BV96_03470, BV96_03471, BV96_03477, BV96_03479, BV96_03482, BV96_03622, BV96_03623, BV96_03628, BV96_03632, BV96_03863, BV96_04033, BV96_04099, BV96_04102, BV96_04372, BV96_04488, BV96_04578, BV96_04579, BV96_04623, BV96_04718
Mostly uncharacterized, incl. P-loop containing NTP hydrolase pore-1, and ParB/Sulfiredoxin domain: BV96_03193, BV96_03248, BV96_03249, BV96_03256, BV96_03266, BV96_03268, BV96_03270, BV96_03271, BV96_03465, BV96_03468, BV96_03469, BV96_03470, BV96_03471, BV96_03477, BV96_03479, BV96_03482, BV96_03623, BV96_03628, BV96_03632, BV96_03863, BV96_04033, BV96_04099, BV96_04102, BV96_04488, BV96_04579, BV96_04623, BV96_04718
Mixed, incl. P-loop containing NTP hydrolase pore-1, and ParB/Sulfiredoxin domain: BV96_03193, BV96_03256, BV96_03266, BV96_03268, BV96_03270, BV96_03271, BV96_03465, BV96_03477, BV96_03479, BV96_03482, BV96_03623, BV96_03628, BV96_03632, BV96_03863, BV96_04033, BV96_04099, BV96_04102, BV96_04488, BV96_04579, BV96_04623, BV96_04718
Mixed, incl. ParB/Sulfiredoxin domain, and Toprim domain: BV96_03256, BV96_03266, BV96_03268, BV96_03270, BV96_03271, BV96_03479, BV96_03482, BV96_04033, BV96_04099, BV96_04102, BV96_04488
Mixed, incl. ParB/Sulfiredoxin domain, and P-loop containing NTP hydrolase pore-1: BV96_03256, BV96_03268, BV96_03482, BV96_04099, BV96_04102
Mixed, incl. P-loop containing NTP hydrolase pore-1, and C-terminal domain on Strawberry notch homologue: BV96_03477, BV96_03623, BV96_03628, BV96_03863, BV96_04623, BV96_04718
DNA replication, synthesis of RNA primer: BV96_01669, BV96_01775, dnaG, BV96_03239, BV96_04578
HUH conjugative element mobility domain, and Exodeoxyribonuclease V complex: BV96_01256, BV96_02560, BV96_02561, BV96_02588, BV96_03349, BV96_04534
Mixed, incl. ParB-like nuclease domain, and DNA replication: BV96_00002, BV96_00003, BV96_00004, BV96_00415, BV96_01995, BV96_01996, rsmG, mnmG, mnmE, BV96_02001, BV96_02002, BV96_02517, BV96_03238, BV96_03264, parB, parA, BV96_03825, BV96_04383, BV96_04384, BV96_04436, BV96_04437, BV96_04438, BV96_04439, BV96_04440, BV96_04441, BV96_04460, BV96_04461, BV96_04462, BV96_04463, BV96_04576, BV96_04577, BV96_04583, BV96_04651, BV96_04652, BV96_04653
Mixed, incl. ParB-like nuclease domain, and Cellulose biosynthesis protein BcsQ: BV96_00002, BV96_00003, BV96_00004, BV96_00415, BV96_01995, BV96_01996, rsmG, mnmG, mnmE, BV96_02001, BV96_02002, BV96_02517, BV96_03238, BV96_03264, parB, parA, BV96_03825, BV96_04383, BV96_04384, BV96_04438, BV96_04439, BV96_04460, BV96_04576, BV96_04577, BV96_04583, BV96_04651, BV96_04652, BV96_04653
Mixed, incl. ParB-like nuclease domain, and DNA replication initiation: BV96_00002, BV96_00003, BV96_00004, BV96_00415, BV96_02517, BV96_03238, BV96_03264, parB, parA, BV96_03825, BV96_04438, BV96_04439, BV96_04460, BV96_04576, BV96_04577, BV96_04583, BV96_04651, BV96_04652, BV96_04653
ParB-like nuclease domain, and Cellulose biosynthesis protein BcsQ: BV96_02517, BV96_03238, BV96_03264, parB, parA, BV96_03825, BV96_04438, BV96_04439, BV96_04576, BV96_04577, BV96_04583
Cellulose biosynthesis protein BcsQ, and ParB-like nuclease domain: BV96_02517, BV96_03264, BV96_04438, BV96_04439, BV96_04576, BV96_04577
Mixed, incl. Citrate cycle (TCA cycle), and acetyl-CoA metabolic process: BV96_00159, BV96_00196, BV96_00336, ppc, glcB, BV96_00568, ferA, BV96_00638, BV96_00652, BV96_00745, BV96_00983, BV96_01099, BV96_01101, prs, BV96_01317, gcvH, gcvPA, gcvPB, pckA, BV96_01343, BV96_01526, sdhB, mdh, sucD, sucA, BV96_01537, BV96_01538, BV96_01546, BV96_01632, BV96_01876, BV96_01933, pdhA, BV96_01961, BV96_02050, acsA, BV96_02439, BV96_02493, BV96_02494, BV96_02495, ackA_1, BV96_02551, BV96_02692, BV96_02744, BV96_02801, BV96_02950, BV96_02974, BV96_02975, gltA, BV96_03133, BV96_03134, BV96_03135, BV96_03367, pdhD, fumC, BV96_03562, BV96_03603, sucC, BV96_04345, BV96_04644
ParB-like nuclease domain, and AAA domain: BV96_03238, parB, parA, BV96_03825, BV96_04583
DNA replication initiation, and AAA domain: BV96_00002, BV96_00003, BV96_00004, BV96_00415, BV96_04460
Tricarboxylic acid cycle, and acetyl-CoA metabolic process: BV96_00159, BV96_00336, glcB, ferA, BV96_00652, BV96_00745, BV96_00983, BV96_01343, BV96_01526, sdhB, mdh, sucD, BV96_01546, BV96_01632, BV96_01876, BV96_01961, BV96_02050, acsA, BV96_02493, BV96_02494, BV96_02495, ackA_1, BV96_02551, BV96_02801, BV96_02950, gltA, fumC, BV96_03562, BV96_03603, sucC
Mixed, incl. RNA (guanine-N7)-methylation, and Ferrous iron transport protein B: BV96_01995, BV96_01996, rsmG, mnmG, mnmE
Tricarboxylic acid cycle, and Malic enzyme activity: BV96_00159, glcB, BV96_00745, BV96_00983, BV96_01343, sdhB, mdh, sucD, BV96_01546, BV96_01632, BV96_01876, BV96_01961, BV96_02050, BV96_02493, BV96_02494, BV96_02495, gltA, fumC, sucC
Mixed, incl. Single-stranded DNA binding, and Protein of unknown function (DUF2958): BV96_03422, BV96_03423, BV96_03424, BV96_03629, BV96_03630, BV96_03631, BV96_03633, BV96_03634, BV96_03635, BV96_03636, BV96_03637, BV96_03638, BV96_03639, BV96_03640, BV96_03641, BV96_04381, BV96_04458, BV96_04493, BV96_04494, BV96_04624
Mixed, incl. Single-stranded DNA binding, and Mismatch repair complex: BV96_03629, BV96_03630, BV96_03631, BV96_03633, BV96_03634, BV96_03635, BV96_03636, BV96_03637, BV96_03638, BV96_03639, BV96_03640, BV96_03641
Tricarboxylic acid cycle, and Malic enzyme activity: glcB, BV96_00745, BV96_00983, BV96_01343, mdh, BV96_01546, BV96_01632, BV96_01876, BV96_02050, gltA, fumC
Single-stranded DNA binding, and DNA recombination: BV96_03635, BV96_03636, BV96_03637, BV96_03638, BV96_03639
